Regulation of APC/C activators between G1/S and early anaphase

Organism: Dictyostelium discoideum
Source: Reactome R-DDI-176408; GO: regulation of anaphase-promoting complex-dependent catabolic process (GO:1905784)

Inferred computationally, by protein orthology, from the curated human pathway; names of forms and residue numbers follow that pathway's proteins.

Parent pathway: APC/C-mediated degradation of cell cycle proteins
Contains the pathways:
- Inhibition of the proteolytic activity of APC/C required for the onset of anaphase by mitotic spindle checkpoint components

Evidence (PubMed): 12049731, 10465783, 16508672, 12208841, 15678131

Steps in order:

(1) Association of Cyclin A:Cdk2 with Cdh1
CCNA:p-T160-CDK2 + Cdh1:phospho-APC/C complex -> Cyclin A:phospho-Cdk(Thr 160):Cdh1:phosho-APC/C complex
Takes place in: nucleoplasm
Where:
  CCNA:p-T160-CDK2 = complex of CCNA, p-T160-CDK2 (cdk1)
  CCNA = any of Homologues of CCNA1, cycA(1-432)
  Homologues of CCNA1 = any of cycA(1-465), cycD(1-465)
  p-T160-CDK2 (cdk1): with O-phospho-L-threonine at 160
  Cdh1:phospho-APC/C complex = complex of cdh1, phosphorylated anaphase promoting complex (APC/C)
  phosphorylated anaphase promoting complex (APC/C) = complex of ANAPC5, UBE2E1 (DDB_G0281833), ANAPC1, Homologues of UBE2D1, CDC26, anapc10, Ghost homologue of ANAPC7, anapc6, Ghost homologue of ANAPC15, anapc3, anapc11, ANAPC4, UBE2S, UBE2C, ANAPC2, anapc8, Ghost homologue of ANAPC16
  Homologues of UBE2D1 = any of UBE2D1 (DDB_G0290547), ubcB(1-147)
  Cyclin A:phospho-Cdk(Thr 160):Cdh1:phosho-APC/C complex = complex of CCNA:p-T160-CDK2, Cdh1:phospho-APC/C complex
Evidence (PubMed): 11340163
Follows, from another pathway: CAK-mediated phosphorylation of Cyclin A:Cdk2 (in Cyclin A:Cdk2-associated events at S phase entry)
Leads to: step 2

(2) Phosphorylation of Cdh1 by Cyclin A:Cdk2
ATP + Cyclin A:phospho-Cdk(Thr 160):Cdh1:phosho-APC/C complex -> ADP + Cyclin A:phospho-Cdk2(Thr 160):phospho-Cdh1:phospho-APC/C complex
Takes place in: nucleoplasm
Enzyme or catalyst: Cyclin A:phospho-Cdk(Thr 160):Cdh1:phosho-APC/C complex, cyclin-dependent protein serine/threonine kinase activity (active unit: p-T160-CDK2 (cdk1)) (EC 2.7.11.22)
Where:
  Cyclin A:phospho-Cdk2(Thr 160):phospho-Cdh1:phospho-APC/C complex = complex of phospho-Cdh1:phospho-APC/C complex, CCNA:p-T160-CDK2
  phospho-Cdh1:phospho-APC/C complex = complex of phospho-cdh1, phosphorylated anaphase promoting complex (APC/C)
  phospho-cdh1: with phosphorylated residue
Evidence (PubMed): 10548110
Leads to: step 3

(3) Dissociation of phospho-Cdh1 from the APC/C complex
phospho-Cdh1:phospho-APC/C complex -> phospho-cdh1 + phosphorylated anaphase promoting complex (APC/C)
Takes place in: nucleoplasm
Evidence (PubMed): 10548110

Members (sub-pathways included) (23): DDB_G0281833, DDB_G0290547, anapc1, anapc10, anapc11, anapc2, anapc3, anapc4, anapc5, anapc6, anapc8, bub1, bub3, cdc20, cdc26, cdh1, cdk1, cycA, cycD, mad2l1-1, ubcB, ube2c, ube2s